# Phenylalanine, tyrosine and tryptophan biosynthesis - Methanohalophilus halophilus
KEGG pathway mhaz00400
Organism: Methanohalophilus halophilus (Prokaryotes > Archaea > Methanobacteriota > Methanohalophilus)
Genes are placed on KEGG's reference pathway by orthology. The organism may not use every step.
Class: Metabolism > Amino acid metabolism

## Tryptophan biosynthesis, chorismate => tryptophan (module M00023, complete in this genome)
1) Chorismate => Anthranilate. Chorismate + Ammonia <=> Anthranilate + Pyruvate + H2O (R00985, EC 4.1.3.27). Catalysed by anthranilate synthase component I: BHR79_06195; anthranilate synthase component II: BHR79_06190. Alternatively: Chorismate + L-Glutamine <=> Anthranilate + Pyruvate + L-Glutamate (R00986, EC 4.1.3.27). Catalysed by anthranilate synthase component I: BHR79_06195; anthranilate synthase component II: BHR79_06190.
2) Anthranilate <=> N-(5-Phospho-D-ribosyl)anthranilate. N-(5-Phospho-D-ribosyl)anthranilate + Diphosphate <=> Anthranilate + 5-Phospho-alpha-D-ribose 1-diphosphate (R01073, EC 2.4.2.18). Catalysed by anthranilate phosphoribosyltransferase: BHR79_06205.
3) N-(5-Phospho-D-ribosyl)anthranilate <=> 1-(2-Carboxyphenylamino)-1-deoxy-D-ribulose 5-phosphate (R03509, EC 5.3.1.24). Catalysed by phosphoribosylanthranilate isomerase: BHR79_06200.
4) 1-(2-Carboxyphenylamino)-1-deoxy-D-ribulose 5-phosphate <=> Indoleglycerol phosphate. 1-(2-Carboxyphenylamino)-1-deoxy-D-ribulose 5-phosphate <=> Indoleglycerol phosphate + CO2 + H2O (R03508, EC 4.1.1.48). Catalysed by indole-3-glycerol phosphate synthase: BHR79_07520.
5) Indoleglycerol phosphate <=> L-Tryptophan. L-Serine + Indoleglycerol phosphate <=> L-Tryptophan + D-Glyceraldehyde 3-phosphate + H2O (R02722, EC 4.2.1.20). Catalysed by tryptophan synthase alpha chain: BHR79_07510; tryptophan synthase beta chain: BHR79_07515; tryptophan synthase beta chain: BHR79_00585.

## Shikimate pathway, phosphoenolpyruvate + erythrose-4P => chorismate (module M00022, partly present)
1) Phosphoenolpyruvate + D-Erythrose 4-phosphate => 2-Dehydro-3-deoxy-D-arabino-heptonate 7-phosphate. Reaction R01826. No gene is listed for this step.
2) 2-Dehydro-3-deoxy-D-arabino-heptonate 7-phosphate => 3-Dehydroquinate. Reaction R03083. No gene is listed for this step.
3) 3-Dehydroquinate <=> 3-Dehydroshikimate. 3-Dehydroquinate <=> 3-Dehydroshikimate + H2O (R03084, EC 4.2.1.10). Catalysed by 3-dehydroquinate dehydratase I: BHR79_02315.
4) 3-Dehydroshikimate <=> Shikimate. Shikimate + NADP+ <=> 3-Dehydroshikimate + NADPH + H+ (R02413, EC 1.1.1.25). Catalysed by shikimate dehydrogenase: BHR79_02320.
5) Shikimate => Shikimate 3-phosphate. ATP + Shikimate <=> ADP + Shikimate 3-phosphate (R02412, EC 2.7.1.71). Catalysed by shikimate kinase: BHR79_08450, BHR79_08650.
6) Shikimate 3-phosphate <=> 5-O-(1-Carboxyvinyl)-3-phosphoshikimate. Phosphoenolpyruvate + Shikimate 3-phosphate <=> Orthophosphate + 5-O-(1-Carboxyvinyl)-3-phosphoshikimate (R03460, EC 2.5.1.19). Catalysed by 3-phosphoshikimate 1-carboxyvinyltransferase: BHR79_00520.
7) 5-O-(1-Carboxyvinyl)-3-phosphoshikimate => Chorismate. 5-O-(1-Carboxyvinyl)-3-phosphoshikimate <=> Chorismate + Orthophosphate (R01714, EC 4.2.3.5). Catalysed by chorismate synthase: BHR79_06725.

## Phenylalanine biosynthesis, chorismate => phenylpyruvate => phenylalanine (module M00024, partly present)
1) Chorismate <=> Prephenate (R01715, EC 5.4.99.5). Catalysed by chorismate mutase: BHR79_08455.
2) Prephenate => Phenylpyruvate. Prephenate <=> Phenylpyruvate + H2O + CO2 (R01373, EC 4.2.1.51). Catalysed by prephenate dehydratase: BHR79_08730.
3) Phenylpyruvate <=> L-Phenylalanine. L-Phenylalanine + 2-Oxoglutarate <=> Phenylpyruvate + L-Glutamate (R00694, EC 2.6.1.1, 2.6.1.9). Catalysed by aspartate aminotransferase: BHR79_07930, BHR79_04300; histidinol-phosphate aminotransferase: BHR79_01295.

## Tyrosine biosynthesis, chorismate => HPP => tyrosine (module M00025, partly present)
1) Chorismate <=> Prephenate. Reaction R01715 (BHR79_08455), as in step 1 of module M00024.
2) Prephenate <=> 3-(4-Hydroxyphenyl)pyruvate. Prephenate + NAD+ <=> 3-(4-Hydroxyphenyl)pyruvate + CO2 + NADH + H+ (R01728, EC 1.3.1.12). Catalysed by prephenate dehydrogenase: BHR79_02325.
3) 3-(4-Hydroxyphenyl)pyruvate <=> L-Tyrosine. L-Tyrosine + 2-Oxoglutarate <=> 3-(4-Hydroxyphenyl)pyruvate + L-Glutamate (R00734, EC 2.6.1.1, 2.6.1.9). Catalysed by aspartate aminotransferase: BHR79_07930, BHR79_04300; histidinol-phosphate aminotransferase: BHR79_01295.

## Further reactions
L-Arogenate => L-Phenylalanine. L-Arogenate <=> L-Phenylalanine + H2O + CO2 (R00691, EC 4.2.1.51). Catalysed by prephenate dehydratase: BHR79_08730.
Indoleglycerol phosphate <=> Indole. Indoleglycerol phosphate <=> Indole + D-Glyceraldehyde 3-phosphate (R02340, EC 4.2.1.20). Catalysed by tryptophan synthase alpha chain: BHR79_07510; tryptophan synthase beta chain: BHR79_07515; tryptophan synthase beta chain: BHR79_00585.
Indole => L-Tryptophan. L-Serine + Indole <=> L-Tryptophan + H2O (R00674, EC 4.2.1.20). Catalysed by tryptophan synthase alpha chain: BHR79_07510; tryptophan synthase beta chain: BHR79_07515; tryptophan synthase beta chain: BHR79_00585.
6-Deoxy-5-ketofructose 1-phosphate + L-Aspartate 4-semialdehyde => 2-Amino-3,7-dideoxy-D-threo-hept-6-ulosonic acid. L-Aspartate 4-semialdehyde + 6-Deoxy-5-ketofructose 1-phosphate <=> 2-Amino-3,7-dideoxy-D-threo-hept-6-ulosonic acid + Hydroxypyruvaldehyde phosphate (R08568, EC 2.2.1.10). Catalysed by fructose-bisphosphate aldolase / 2-amino-3,7-dideoxy-D-threo-hept-6-ulosonate synthase: BHR79_10150, BHR79_02305.
2-Amino-3,7-dideoxy-D-threo-hept-6-ulosonic acid => 3-Dehydroquinate. 2-Amino-3,7-dideoxy-D-threo-hept-6-ulosonic acid + H2O + NAD+ <=> 3-Dehydroquinate + Ammonia + NADH + H+ (R08569, EC 1.4.1.24). Catalysed by 3-dehydroquinate synthase II: BHR79_02310.

## Modules complete in this genome
Tryptophan biosynthesis, chorismate => tryptophan (M00023)
